Organism: Saccharomyces cerevisiae S288C

Components:
1. SEC17 (Alpha-soluble NSF attachment protein, UniProt P32602)
2. SBE22 (Protein SBE22, UniProt P38814)
3. TLG1 (t-SNARE affecting a late Golgi compartment protein 1, UniProt Q03322)
4. VTI1 (t-SNARE VTI1, UniProt Q04338)
5. TLG2 (t-SNARE affecting a late Golgi compartment protein 2, UniProt Q08144)

Evidence: machine learning method evidence used in automatic assertion (ECO:0008004)

Complex: Predicted complex SBE22-SEC17-TLG1-TLG2 and others
Complex Portal accession: CPX-27952